Phytohormone action > signalling peptides > NCRP (non-cysteine-rich-peptide) category > CIF-peptide activity > TWS-precursor polypeptide (TWS1)
Calamus simplicifolius, MapMan bin assignment (PLAZA 5.0)

Identifier: 11.10.1.4.1
Parent bin: Phytohormone action > signalling peptides > NCRP (non-cysteine-rich-peptide) category > CIF-peptide activity

Genes assigned to this bin (1):
- CALSI_Maker00034863
